Xylene degradation - Malaciobacter halophilus
KEGG pathway ahs00622
Organism: Malaciobacter halophilus (Prokaryotes > Bacteria > Campylobacterota > Malaciobacter)
Derived from the reference map by orthology, which does not show that the pathway is active here.
Class: Metabolism > Xenobiotics biodegradation and metabolism

## Reactions
4-Hydroxy-2-oxopentanoate => Pyruvate + Acetaldehyde. Acetaldehyde + Pyruvate <=> 4-Hydroxy-2-oxopentanoate (R00750, EC 4.1.3.39). Catalysed by 4-hydroxy 2-oxovalerate aldolase: AHALO_1877.
2-Hydroxy-5-methyl-cis,cis-muconate <=> 2-Oxo-5-methyl-cis-muconate (R05389, EC 5.3.2.6). Catalysed by 4-oxalocrotonate tautomerase: AHALO_1901.
